One subsystem of Path2Models BMID000000142228, a genome-scale metabolic model of Gordonia sp. KTR9: 1 reaction and 3 genes.
The model assigns no subsystems; reactions are grouped by the KEGG pathway of their KEGG reaction, so a group may be only a fragment of its pathway. Arrows are two-way because the pipeline did not curate directions.

1. sedoheptulose-7-phosphate:D-glyceraldehyde-3-phosphate glycolaldehydetransferase, EC 2.2.1.-, 2.2.1.1
   sedoheptulose 7-phosphate(2-) + 1-deoxy-1-imino-D-erythrose 4-phosphate <-> 3-amino-3-deoxy-D-fructose 6-phosphate + D-ribose 5-phosphate  (intracellular)
   Genes: KTR9_1098 or KTR9_1099 or KTR9_2291

Subsystem: Biosynthesis of ansamycins